One subsystem of AGORA2 Bifidobacterium bifidum ERR1022335, a genome-scale metabolic model of Bifidobacterium bifidum ERR1022335, version 2.01: 17 reactions and 13 genes.

1. Deoxyribokinase, EC 2.7.1.15
   ATP + 2-deoxy-D-ribose => 2-deoxy-D-ribose 5-phosphate(2-) + ADP + proton  (cytosol)
   Genes: ERR1022335.contigs.RAST.CDS.1752
   Rhea 30874; KEGG R02750; MetaNetX MNXR97781

2. Sedoheptulose 1,7-bisphosphate D-glyceraldehyde-3-phosphate-lyase, EC 4.1.2.13
   Sedoheptulose 1,7-bisphosphate <=> Dihydroxyacetone phosphate + D-Erythrose 4-phosphate  (cytosol)
   Genes: ERR1022335.contigs.RAST.CDS.277
   MetaNetX MNXR2186

3. Transaldolase, EC 2.2.1.2
   Glyceraldehyde 3-phosphate + Sedoheptulose 7-phosphate <=> D-Erythrose 4-phosphate + D-Fructose 6-phosphate  (cytosol)
   Genes: ERR1022335.contigs.RAST.CDS.65
   KEGG R01827; MetaNetX MNXR104715

4. Transketolase, EC 2.2.1.1
   D-Erythrose 4-phosphate + D-xylulose 5-phosphate(2-) <=> D-Fructose 6-phosphate + Glyceraldehyde 3-phosphate  (cytosol)
   Genes: ERR1022335.contigs.RAST.CDS.64
   KEGG R01830; MetaNetX MNXR104869

5. Transketolase, EC 2.2.1.1
   alpha-D-Ribose 5-phosphate + D-xylulose 5-phosphate(2-) <=> Glyceraldehyde 3-phosphate + Sedoheptulose 7-phosphate  (cytosol)
   Genes: ERR1022335.contigs.RAST.CDS.64
   MetaNetX MNXR104868

6. beta-D-Glucose-6-phosphateNADP+ 1-oxoreductase, EC 1.1.1.49
   beta-D-glucose 6-phosphate + Nicotinamide adenine dinucleotide phosphate <=> 6-phospho-D-glucono-1,5-lactone + proton + Nicotinamide adenine dinucleotide phosphate - reduced  (cytosol)
   Genes: ERR1022335.contigs.RAST.CDS.817
   MetaNetX MNXR2456

7. 6-Phosphogluconolactonase, EC 3.1.1.31
   6-phospho-D-glucono-1,5-lactone + Water => 6-Phospho-D-gluconate + proton  (cytosol)
   Genes: ERR1022335.contigs.RAST.CDS.815
   Rhea 12559; KEGG R02035; MetaNetX MNXR102539

8. Phosphogluconate Dehydrogenase, EC 1.1.1.351, 1.1.1.44
   6-Phospho-D-gluconate + Nicotinamide adenine dinucleotide phosphate => Carbon dioxide + Nicotinamide adenine dinucleotide phosphate - reduced + D-ribulose 5-phosphate(2-)  (cytosol)
   Genes: ERR1022335.contigs.RAST.CDS.814
   Rhea 10119; KEGG R01528; MetaNetX MNXR100389

9. Ribulose 5-Phosphate 3-Epimerase, EC 5.1.3.1
   D-ribulose 5-phosphate(2-) <=> D-xylulose 5-phosphate(2-)  (cytosol)
   Genes: ERR1022335.contigs.RAST.CDS.117
   KEGG R01529; MetaNetX MNXR104083

10. D-Xylulose 5-phosphate D-glyceraldehyde-3-phosphate-lyase, EC 4.1.2.22
   hydrogenphosphate + D-xylulose 5-phosphate(2-) => Acetyl phosphate + Glyceraldehyde 3-phosphate + Water  (cytosol)
   Genes: ERR1022335.contigs.RAST.CDS.399
   MetaNetX MNXR79509

11. Ribose-5-Phosphate Isomerase, EC 5.3.1.6
   alpha-D-Ribose 5-phosphate <=> D-ribulose 5-phosphate(2-)  (cytosol)
   Genes: ERR1022335.contigs.RAST.CDS.835
   MetaNetX MNXR104084

12. phosphogluconate dehydrogenase, NAD-dependent
   6-Phospho-D-gluconate + Nicotinamide adenine dinucleotide => Carbon dioxide + Nicotinamide adenine dinucleotide - reduced + D-ribulose 5-phosphate(2-)  (cytosol)
   Genes: ERR1022335.contigs.RAST.CDS.814
   MetaNetX MNXR22552

13. glucose 6-phosphate dehydrogenase
   D-Glucose 6-phosphate + Nicotinamide adenine dinucleotide phosphate => 6-phospho-D-glucono-1,5-lactone + proton + Nicotinamide adenine dinucleotide phosphate - reduced  (cytosol)
   Genes: ERR1022335.contigs.RAST.CDS.817

14. Ribokinase, EC 2.7.1.15
   ATP + D-ribose => ADP + proton + alpha-D-Ribose 5-phosphate  (cytosol)
   Genes: ERR1022335.contigs.RAST.CDS.1752
   MetaNetX MNXR103431

15. Phosphoribosylpyrophosphate Synthetase, EC 2.7.6.1
   ATP + alpha-D-Ribose 5-phosphate <=> AMP + proton + 5-Phospho-alpha-D-ribose 1-diphosphate  (cytosol)
   Genes: ERR1022335.contigs.RAST.CDS.1797 or ERR1022335.contigs.RAST.CDS.710
   MetaNetX MNXR103215

16. L-ribulokinase (L-ribulose), EC 2.7.1.16
   ATP + L-Ribulose => ADP + proton + L-Ribulose 5-phosphate  (cytosol)
   MetaNetX MNXR5448

17. Xylulokinase, EC 2.7.1.17
   ATP + D-xylulose => ADP + proton + D-xylulose 5-phosphate(2-)  (cytosol)
   Genes: ERR1022335.contigs.RAST.CDS.1700
   KEGG R01639; MetaNetX MNXR105255

Subsystem: Pentose phosphate pathway